One subsystem of EMBL GEMs Mycobacterium setense DSM 45070, a genome-scale metabolic model of Mycobacterium setense DSM 45070: 20 reactions and 21 genes.
The model file names no subsystems; reactions are grouped by the subsystem or pathway that their identifiers have in BiGG, VMH, KEGG or MetaCyc, so a group may be only a fragment of its pathway.

1. 3-deoxy-D-arabino-heptulosonate 7-phosphate synthetase, EC 2.5.1.54
   D-Erythrose 4-phosphate + H2O + Phosphoenolpyruvate → 2-Dehydro-3-deoxy-D-arabino-heptonate 7-phosphate + Phosphate  (cytosol)
   Genes: WP_039319439.1 or WP_039321557.1

2. 3-dehydroquinate synthase, EC 4.2.3.4
   2-Dehydro-3-deoxy-D-arabino-heptonate 7-phosphate → 3-Dehydroquinate + Phosphate  (cytosol)
   Genes: WP_039319640.1

3. 3-dehydroquinate dehydratase, irreversible, EC 4.2.1.10
   3-Dehydroquinate → 3-Dehydroshikimate + H2O  (cytosol)
   Genes: WP_039318534.1

4. Shikimate dehydrogenase, EC 1.1.1.282
   3-Dehydroshikimate + H+ + NADPH ⇌ NADP+ + Shikimate  (cytosol)
   Genes: WP_039379420.1 or WP_039381805.1

5. Shikimate kinase, EC 2.7.1.71
   ATP + Shikimate → ADP + H+ + Shikimate 5-phosphate  (cytosol)
   Genes: WP_039319638.1

6. 3-phosphoshikimate 1-carboxyvinyltransferase, EC 2.5.1.19
   Phosphoenolpyruvate + Shikimate 5-phosphate ⇌ 5-O-(1-Carboxyvinyl)-3-phosphoshikimate + Phosphate  (cytosol)
   Genes: WP_039378677.1

7. Chorismate synthase, EC 4.2.3.5
   5-O-(1-Carboxyvinyl)-3-phosphoshikimate → Chorismate + Phosphate  (cytosol)
   Genes: WP_039379997.1

8. Anthranilate synthase, EC 4.1.3.27
   Chorismate + L-Glutamine → Anthranilate + L-Glutamate + H+ + Pyruvate  (cytosol)
   Genes: WP_052235843.1 or WP_052235873.1

9. Anthranilate phosphoribosyltransferase, EC 2.4.2.18
   Anthranilate + 5-Phospho-alpha-D-ribose 1-diphosphate → Diphosphate + N-(5-Phospho-D-ribosyl)anthranilate  (cytosol)
   Genes: WP_082017610.1

10. Phosphoribosylanthranilate isomerase (irreversible), EC 5.3.1.24
   N-(5-Phospho-D-ribosyl)anthranilate → 1-(2-Carboxyphenylamino)-1-deoxy-D-ribulose 5-phosphate  (cytosol)
   Genes: WP_039379559.1

11. Indole-3-glycerol-phosphate synthase, EC 4.1.1.48
   1-(2-Carboxyphenylamino)-1-deoxy-D-ribulose 5-phosphate + H+ → C'-(3-Indolyl)-glycerol 3-phosphate + CO2 + H2O  (cytosol)
   Genes: WP_039319978.1

12. Tryptophan synthase (indoleglycerol phosphate), EC 4.2.1.20
   C'-(3-Indolyl)-glycerol 3-phosphate + L-Serine → Glyceraldehyde 3-phosphate + H2O + L-Tryptophan  (cytosol)
   Genes: WP_039319980.1 and WP_039319981.1

13. Tryptophan synthase (indoleglycerol phosphate), EC 4.2.1.20
   C'-(3-Indolyl)-glycerol 3-phosphate → Glyceraldehyde 3-phosphate + Indole  (cytosol)
   Genes: WP_039319980.1 and WP_039319981.1

14. Tryptophan synthase (indole), EC 4.2.1.20
   Indole + L-Serine → H2O + L-Tryptophan  (cytosol)
   Genes: WP_039319980.1 and WP_039319981.1

15. Phenylalanine transaminase, EC 2.6.1.9
   2-Oxoglutarate + L-Phenylalanine ⇌ L-Glutamate + Phenylpyruvate  (cytosol)
   Genes: WP_039378914.1

16. Tyrosine transaminase, EC 2.6.1.1, 2.6.1.5, 2.6.1.57
   2-Oxoglutarate + L-Tyrosine ⇌ 3-(4-Hydroxyphenyl)pyruvate + L-Glutamate  (cytosol)
   Genes: WP_039378914.1

17. Chorismate mutase, EC 5.4.99.5
   Chorismate → Prephenate  (cytosol)
   Genes: WP_082017499.1

18. Prephenate dehydrogenase, EC 1.3.1.12
   NAD+ + Prephenate → 3-(4-Hydroxyphenyl)pyruvate + CO2 + NADH  (cytosol)
   Genes: WP_039326097.1

19. Prephenate dehydratase, EC 4.2.1.91
   H+ + Prephenate → CO2 + H2O + Phenylpyruvate  (cytosol)
   Genes: WP_039326271.1

20. Indole 3 pyruvate decarboxylase, EC 4.1.1.74
   H+ + Indolepyruvate ⇌ CO2 + Indole 3 acetaldehyde  (cytosol)
   Genes: WP_039382054.1

Subsystem: Tyrosine, Tryptophan, and Phenylalanine Metabolism